# Lysosome - Ornithorhynchus anatinus (platypus)
KEGG pathway oaa04142
Organism: Ornithorhynchus anatinus (platypus) (Eukaryotes > Animals > Mammals > Monotremata)
The steps and any description are KEGG's general ones. This genome's genes are matched to them by orthology.
Class: Cellular Processes > Transport and catabolism

Genes:
* ATP6V0A1 (100092966): ATPase, H+ transporting, lysosomal V0 subunit a1 [K02154]
* ATP6V0A2 (100076253): V-type proton ATPase 116 kDa subunit a isoform 2-like [K02154]
* ATP6V0D1 (100081508): V-type proton ATPase subunit d 1-like [K02146]
* ATP6V1H (100079549): V-type proton ATPase subunit H-like [K02144]
* ATP6AP1 (100084551): ATPase, H+ transporting, lysosomal accessory protein 1 [K03662]
* 100076983: uncharacterized LOC100076983 [K02155]
* ATP6V0B (100090546): V-type proton ATPase 21 kDa proteolipid subunit-like [K03661]
* 100076065: lysosomal protective protein-like [K13289; EC 3.4.16.5]
* CTSB (100082449): cathepsin B-like [K01363; EC 3.4.22.1]
* CTSC (100081326): dipeptidyl peptidase 1-like [K01275; EC 3.4.14.1]
* CTSD (100090301): cathepsin D-like [K01379; EC 3.4.23.5]
* CTSK (100088286): cathepsin K-like [K01371; EC 3.4.22.38]
* 100093403: cathepsin L1-like [K01365; EC 3.4.22.15]
* 100093369: cathepsin L1-like [K01365; EC 3.4.22.15]
* 100079864: cathepsin O-like [K01374; EC 3.4.22.42]
* 100088953: cathepsin W-like [K08569; EC 3.4.22.-]
* CTSZ (100080444): cathepsin Z-like [K08568; EC 3.4.18.1]
* LGMN (100079679): legumain-like [K01369; EC 3.4.22.34]
* 100682200: tripeptidyl-peptidase 1-like [K01279; EC 3.4.14.9]
* GLA (100082995): alpha-galactosidase A-like [K01189; EC 3.2.1.22]
* GLB1 (100084405): beta-galactosidase-like [K12309; EC 3.2.1.23]
* 100083052: lysosomal alpha-glucosidase-like [K12316; EC 3.2.1.20]
* IDUA (100083541): alpha-L-iduronidase-like [K01217; EC 3.2.1.76]
* NAGA (100086854): alpha-N-acetylgalactosaminidase-like [K01204; EC 3.2.1.49]
* GALC (100081052): galactocerebrosidase-like [K01202; EC 3.2.1.46]
* 100074325: beta-glucuronidase-like [K01195; EC 3.2.1.31]
* GUSB (100089771): beta-glucuronidase-like [K01195; EC 3.2.1.31]
* HEXB (100082841): hexosaminidase B (beta polypeptide) [K12373; EC 3.2.1.52]
* HEXA (100680900): beta-hexosaminidase subunit alpha-like [K12373; EC 3.2.1.52]
* 100073686: beta-mannosidase-like [K01192; EC 3.2.1.25]
* 100091052: arylsulfatase A-like [K01134; EC 3.1.6.8]
* ARSB (100088121): arylsulfatase B-like [K01135; EC 3.1.6.12]
* GALNS (100089863): N-acetylgalactosamine-6-sulfatase-like [K01132; EC 3.1.6.4]
* GNS (100076329): glucosamine (N-acetyl)-6-sulfatase [K01137; EC 3.1.6.14]
* IDS (100081812): iduronate 2-sulfatase-like [K01136; EC 3.1.6.13]
* SGSH (100079215): N-sulphoglucosamine sulphohydrolase-like [K01565; EC 3.10.1.1]
* PLA2G15 (100073704): group XV phospholipase A2-like [K06129; EC 3.1.1.5]
* DNASE2 (100075769): deoxyribonuclease-2-alpha-like [K01158; EC 3.1.22.1]
* 100091167: sphingomyelin phosphodiesterase-like [K12350; EC 3.1.4.12]
* ASAH1 (100093499): acid ceramidase-like [K12348; EC 3.5.1.23]
* AGA (100087946): N(4)-(beta-N-acetylglucosaminyl)-L-asparaginase-like [K01444; EC 3.5.1.26]
* PSAP (100077317): prosaposin [K12382]
* GM2A (100077948): ganglioside GM2 activator-like [K12383]
* PPT1 (100077897): palmitoyl-protein thioesterase 1-like [K01074; EC 3.1.2.22]
* PPT2 (100078347): lysosomal thioesterase PPT2-like [K01074; EC 3.1.2.22]
* LAMP2 (100079111): lysosome-associated membrane glycoprotein 2-like [K06528]
* LAMP1 (100084759): lysosome-associated membrane glycoprotein 1-like [K06528]
* LAMP3 (100073462): lysosome-associated membrane glycoprotein 3-like [K06562]
* CD68 (100087907): macrosialin-like [K06501]
* SCARB2 (100088424): scavenger receptor class B, member 2 [K12384]
* 100090619: uncharacterized LOC100090619 [K13443]
* CTNS (100077692): cystinosin-like [K12386]
* SLC17A5 (100074902): sialin-like [K12301]
* SLC11A2 (100090781): natural resistance-associated macrophage protein 2-like [K12347, K21398]
* SLC11A1 (100088022): natural resistance-associated macrophage protein 1-like [K12347]
* LAPTM4B (100074563): lysosomal-associated transmembrane protein 4B-like [K12387]
* LAPTM4A (100073522): lysosomal-associated transmembrane protein 4A-like [K12387]
* LAPTM5 (100093524): lysosomal-associated transmembrane protein 5-like [K12387]
* ABCB9 (100075497): ATP-binding cassette, sub-family B (MDR/TAP), member 9 [K05656]
* ENTPD4 (100075558): ectonucleoside triphosphate diphosphohydrolase 4 [K12305; EC 3.6.1.6]
* SORT1 (100073401): sortilin 1 [K12388]
* CLN3 (100083935): battenin-like [K12389]
* CLN5 (100081850): ceroid-lipofuscinosis neuronal protein 5-like [K12390]
* HGSNAT (100086649): heparan-alpha-glucosaminide N-acetyltransferase [K10532; EC 2.3.1.78]
* SUMF1 (100092877): sulfatase-modifying factor 1-like [K13444; EC 1.8.3.7]
* GNPTAB (100075585): N-acetylglucosamine-1-phosphate transferase, alpha and beta subunits [K08239; EC 2.7.8.17]
* NAGPA (100089312): N-acetylglucosamine-1-phosphodiester alpha-N-acetylglucosaminidase-like [K01125; EC 3.1.4.45]
* IGF2R (790958): mannose 6-phosphate/insulin-like growth factor 2 receptor [K06564]
* M6PR (100084201): cation-dependent mannose-6-phosphate receptor-like [K10089]
* 100078520: cation-dependent mannose-6-phosphate receptor-like [K10089]
* CLTA (100075424): clathrin light chain A-like [K04644]
* CLTB (100084182): clathrin light chain B-like [K04645]
* CLTC (100078639): clathrin, heavy chain (Hc) [K04646]
* AP1G1 (100076863): adaptor-related protein complex 1, gamma 1 subunit [K12391]
* AP1B1 (100087116): adaptor-related protein complex 1, beta 1 subunit [K12392]
* AP1M2 (100091856): AP-1 complex subunit mu-2-like [K12393]
* AP1M1 (100085628): AP-1 complex subunit mu-1-like [K12393]
* 100084210: AP-1 complex subunit mu-1-like [K12393]
* 100088917: AP-1 complex subunit sigma-1A-like [K12394]
* AP1S2 (100085289): AP-1 complex subunit sigma-2-like [K12394]
* AP3D1 (100085708): AP-3 complex subunit delta-1-like [K12396]
* AP3B2 (100078556): AP-3 complex subunit beta-2-like [K12397]
* AP3B1 (100083686): AP-3 complex subunit beta-1-like [K12397]
* AP3M1 (100075083): adaptor-related protein complex 3, mu 1 subunit [K12398]
* AP3M2 (100076622): adaptor-related protein complex 3, mu 2 subunit [K12398]
* 100074244: AP-3 complex subunit sigma-1-like [K12399]
* AP4B1 (100074937): adaptor-related protein complex 4, beta 1 subunit [K12401]
* AP4S1 (100082049): AP-4 complex subunit sigma-1-like [K12403]
* GGA2 (100079261): ADP-ribosylation factor-binding protein GGA2-like [K12404]
* GGA1 (100091545): ADP-ribosylation factor-binding protein GGA1-like [K12404]
* MCOLN1 (100092020): mucolipin-1-like [K04992]
